Organism: Marchantia polymorpha
Source: MapMan bin assignment (MapMan store resource 538)

Genes assigned to this bin (1):
- mapoly0086s0058

MapMan bin: Solute transport > carrier-mediated transport > MFS superfamily > N-acetylglucosamine transporter (NGT)
Identifier: 24.2.2.11
Parent bin: Solute transport > carrier-mediated transport > MFS superfamily
